# Nt5c
Organism: Rattus norvegicus (translated from human by orthology)
Evidence: text mining, prediction, high-throughput screens or automatic expansion of pathway diagrams; not curated as such by hand
Identifier: D3ZWR1

Text-mined or predicted regulation:
- Transcription factors without a cited paper, each regulates transcription of Nt5c: A0A8I5ZMQ8, Ets1, Mitf, Tfap2c [PAZAR, DoRothEA confidence D]; E2f4 [ARACNe-GTEx, PAZAR, DoRothEA confidence D]